Lipopolysaccharide biosynthesis - Spirosoma sp. KCTC 42546
KEGG pathway spik00540
Organism: Spirosoma sp. KCTC 42546 (Prokaryotes > Bacteria > Bacteroidota > Spirosoma)
Derived from the reference map by orthology, which does not show that the pathway is active here.
Only part of this genome's gene assignments is listed here.
Class: Metabolism > Glycan biosynthesis and metabolism

[KDO2-lipid A biosynthesis, Raetz pathway, LpxL-LpxM type (module M00060, partly present)]
Step 1: UDP-N-acetyl-alpha-D-glucosamine => UDP-3-O-(3-hydroxytetradecanoyl)-N-acetylglucosamine. (3R)-3-Hydroxytetradecanoyl-[acyl-carrier protein] + UDP-N-acetyl-alpha-D-glucosamine <=> Acyl-carrier protein + UDP-3-O-(3-hydroxytetradecanoyl)-N-acetylglucosamine (R04567, EC 2.3.1.129). Catalysed by UDP-N-acetylglucosamine acyltransferase: lpxA (EXU85_04015).
Step 2: UDP-3-O-(3-hydroxytetradecanoyl)-N-acetylglucosamine => UDP-3-O-(3-hydroxytetradecanoyl)-D-glucosamine. UDP-3-O-(3-hydroxytetradecanoyl)-N-acetylglucosamine + H2O <=> UDP-3-O-(3-hydroxytetradecanoyl)-D-glucosamine + Acetate (R04587, EC 3.5.1.108). Catalysed by UDP-3-O-[3-hydroxymyristoyl] N-acetylglucosamine deacetylase / 3-hydroxyacyl-[acyl-carrier-protein] dehydratase: EXU85_04010.
Step 3: UDP-3-O-(3-hydroxytetradecanoyl)-D-glucosamine => UDP-2,3-bis(3-hydroxytetradecanoyl)glucosamine. UDP-3-O-(3-hydroxytetradecanoyl)-D-glucosamine + (3R)-3-Hydroxytetradecanoyl-[acyl-carrier protein] <=> UDP-2,3-bis(3-hydroxytetradecanoyl)glucosamine + Acyl-carrier protein (R04550, EC 2.3.1.191). Catalysed by UDP-3-O-[3-hydroxymyristoyl] glucosamine N-acyltransferase: lpxD (EXU85_04005).
Step 4: UDP-2,3-bis(3-hydroxytetradecanoyl)glucosamine => Lipid X. UDP-2,3-bis(3-hydroxytetradecanoyl)glucosamine + H2O <=> UMP + Lipid X (R04549, EC 3.6.1.54). Catalysed by UDP-2,3-diacylglucosamine hydrolase: EXU85_14045.
Step 5: UDP-2,3-bis(3-hydroxytetradecanoyl)glucosamine + Lipid X => Lipid A disaccharide. UDP-2,3-bis(3-hydroxytetradecanoyl)glucosamine + Lipid X <=> UDP + Lipid A disaccharide (R04606, EC 2.4.1.182). Catalysed by lipid-A-disaccharide synthase: EXU85_27770.
Step 6: Lipid A disaccharide => 2,3,2'3'-Tetrakis(3-hydroxytetradecanoyl)-D-glucosaminyl-1,6-beta-D-glucosamine 1,4'-bisphosphate. ATP + Lipid A disaccharide <=> ADP + 2,3,2'3'-Tetrakis(3-hydroxytetradecanoyl)-D-glucosaminyl-1,6-beta-D-glucosamine 1,4'-bisphosphate (R04657, EC 2.7.1.130). Catalysed by tetraacyldisaccharide 4'-kinase: lpxK (EXU85_16030).
Step 7: 2,3,2'3'-Tetrakis(3-hydroxytetradecanoyl)-D-glucosaminyl-1,6-beta-D-glucosamine 1,4'-bisphosphate => 3-Deoxy-D-manno-octulosonyl-lipid IV(A). 2,3,2'3'-Tetrakis(3-hydroxytetradecanoyl)-D-glucosaminyl-1,6-beta-D-glucosamine 1,4'-bisphosphate + CMP-3-deoxy-D-manno-octulosonate <=> 3-Deoxy-D-manno-octulosonyl-lipid IV(A) + CMP (R04658, EC 2.4.99.12). Catalysed by 3-deoxy-D-manno-octulosonic-acid transferase: EXU85_02195.
Step 8: 3-Deoxy-D-manno-octulosonyl-lipid IV(A) => KDO2-lipid IVA. 3-Deoxy-D-manno-octulosonyl-lipid IV(A) + CMP-3-deoxy-D-manno-octulosonate <=> KDO2-lipid IVA + CMP (R05074, EC 2.4.99.13). Catalysed by 3-deoxy-D-manno-octulosonic-acid transferase: EXU85_02195.
Step 9: KDO2-lipid IVA => Lauroyl-KDO2-lipid IV(A). Dodecanoyl-[acyl-carrier protein] + KDO2-lipid IVA <=> Lauroyl-KDO2-lipid IV(A) + Acyl-carrier protein (R05146, EC 2.3.1.241). Catalysed by Kdo2-lipid IVA lauroyltransferase/acyltransferase: EXU85_11660, EXU85_11665.
Step 10: Lauroyl-KDO2-lipid IV(A) => KDO2-lipid A. Reaction R05075.

[Further reactions]
  4'-Dephosphorylated 1-PEtN-KDO-lipid A => H. pylori KDO-lipid A. 4'-Dephosphorylated 1-PEtN-KDO-lipid A + H2O <=> H. pylori KDO-lipid A + (R)-3-(Tetradecanoyloxy)hexadecanoic acid (R12204, EC 3.1.1.-). Catalysed by lipid A 3-O-deacylase: EXU85_15065.
  KDO2-lipid A => 3'-O-Deacylated KDO2-lipid A. KDO2-lipid A + H2O <=> 3'-O-Deacylated KDO2-lipid A + (R)-3-(Tetradecanoyloxy)tetradecanoic acid (R12196, EC 3.1.1.-). Catalysed by lipid A 3-O-deacylase: EXU85_15065.
  Octadecanoyl-[acyl-carrier protein] + H. pylori KDO2-lipid IVA <=> Stearoyl-KDO2-lipid IVA + Acyl-carrier protein (R12193, EC 2.3.1.-). Catalysed by Kdo2-lipid IVA lauroyltransferase/acyltransferase: EXU85_11660, EXU85_11665.
  3-Deoxy-D-manno-octulosonyl-lipid IV(A) + CMP-3-deoxy-D-manno-octulosonate <=> Di[3-deoxy-D-manno-octulosonyl]-lipid IV(A) + CMP (R06285, EC 2.4.99.13). Catalysed by 3-deoxy-D-manno-octulosonic-acid transferase: EXU85_02195.

[Other genes on the map]
  EXU85_21650: glycosyltransferase family 9 protein [K02843; EC 2.4.99.24]
  EXU85_26960: glycosyltransferase family 9 protein [K02843; EC 2.4.99.24]
  EXU85_24905: glycosyltransferase family 9 protein [K02849; EC 2.4.99.25]
